A KEGG organism pathway
Organism: Mucilaginibacter empetricola (Prokaryotes > Bacteria > Bacteroidota > Mucilaginibacter)
Derived from the reference map by orthology, which does not show that the pathway is active here.
Only part of this genome's gene assignments is listed here.

Genes
* groL (HDF24_09620): chaperonin GroEL [K04077; EC 5.6.1.7]

This pathway is Integrated stress response (ISR) signaling pathway - Mucilaginibacter empetricola.
KEGG pathway memp04156
Class: Cellular Processes > Cell growth and death
